Cytoskeleton organisation > microfilament network > actin polymerisation > formin actin filament elongation factor activities > group-I formin
Vaccinium macrocarpon, MapMan bin assignment (PLAZA 5.0)

Identifier: 20.2.2.6.1
Parent bin: Cytoskeleton organisation > microfilament network > actin polymerisation > formin actin filament elongation factor activities

Genes assigned to this bin (9):
vmacro00711, vmacro02842, vmacro04961, vmacro09320, vmacro11773, vmacro14680, vmacro18030, vmacro19351, vmacro22658
